Regulon: MLOC_14118 targets
Species: Hordeum vulgare
Database: PlantRegMap
Method: promoter motif matches that lie in conserved elements or pass the FunTFBS conservation filter

Targets with a functional binding site (FunTFBS) (2):
MLOC_44533 MLOC_64904

Targets with a motif in a conserved element (10):
EPlHVUG00000010055, EPlHVUG00000010071, MLOC_12736, MLOC_16184, MLOC_18081, MLOC_3502, MLOC_35477, MLOC_52585, MLOC_56244, MLOC_57769
